Organism: Lolium perenne
Source: MapMan bin assignment (PLAZA 5.0)

Genes assigned to this bin (1):
- V3.Lp_chr6_0G13502

MapMan bin: Carbohydrate metabolism > nucleotide sugar biosynthesis > nucleotide rhamnose biosynthesis > dTDP-rhamnose synthase (NRS-ER)
Identifier: 3.13.6.2
Parent bin: Carbohydrate metabolism > nucleotide sugar biosynthesis > nucleotide rhamnose biosynthesis
